# DNA replication - Paenibacillus baekrokdamisoli
KEGG pathway pbk03030
Organism: Paenibacillus baekrokdamisoli (Prokaryotes > Bacteria > Bacilli > Paenibacillus)
Derived from the reference map by orthology, which does not show that the pathway is active here.
Class: Genetic Information Processing > Replication and repair

[Genes]
  Back11_06690: hypothetical protein [K02342; EC 2.7.7.7]
  Back11_28320: DNA-directed DNA polymerase [K02337; EC 2.7.7.7]
  polC (Back11_21790): DNA polymerase III PolC-type [K03763; EC 2.7.7.7]
  dnaX (Back11_45020): DNA polymerase III subunit gamma/tau [K02343; EC 2.7.7.7]
  Back11_47140: DNA polymerase III subunit delta' [K02341; EC 2.7.7.7]
  holA (Back11_26730): DNA polymerase III subunit delta [K02340; EC 2.7.7.7]
  dnaN_1 (Back11_47280): DNA polymerase III subunit beta [K02338; EC 2.7.7.7]
  dnaN_2 (Back11_50970): DNA polymerase III subunit beta [K02338; EC 2.7.7.7]
  dnaC (Back11_47560): replicative DNA helicase [K02314; EC 5.6.2.3]
  dnaG (Back11_26110): DNA primase [K02316; EC 2.7.7.101]
  ssb (Back11_47470): single-stranded DNA-binding protein [K03111]
  Back11_42830: ribonuclease H [K03469; EC 3.1.26.4]
  Back11_22390: hypothetical protein [K03470; EC 3.1.26.4]
  polA (Back11_03110): DNA polymerase [K02335; EC 2.7.7.7]
  ligA2 (Back11_53050): DNA ligase 2 [K01972; EC 6.5.1.2]
